# External stimuli response > symbiont > symbiosis signalling pathway > NSP1-NSP2 nodulation initiation complex

Organism: Glycine max
Source: MapMan bin assignment (PLAZA 5.0)

External stimuli response > symbiont > symbiosis signalling pathway > NSP1-NSP2 nodulation initiation complex > component NSP1 (2):
NSP1 LOC100810818

External stimuli response > symbiont > symbiosis signalling pathway > NSP1-NSP2 nodulation initiation complex > component NSP2 (3):
- NSP2 (protein NODULATION SIGNALING PATHWAY 2)
- LOC100782300 (protein NODULATION SIGNALING PATHWAY 2)
- LOC100816317 (protein NODULATION SIGNALING PATHWAY 2)

Identifier: 26.10.1.6
Parent bin: External stimuli response > symbiont > symbiosis signalling pathway
Child terms with annotated genes: External stimuli response > symbiont > symbiosis signalling pathway > NSP1-NSP2 nodulation initiation complex > component NSP1 (2); External stimuli response > symbiont > symbiosis signalling pathway > NSP1-NSP2 nodulation initiation complex > component NSP2 (3)
